Organism: Oryza sativa ssp. indica
Source: MapMan bin assignment (PLAZA 5.0)

Genes assigned to this bin (1):
- OsR498G0102486500.01

MapMan bin: Protein translocation > endoplasmic reticulum > co-translational insertion system > SRP (signal recognition particle) complex > component SRP72
Identifier: 23.3.1.1.2
Parent bin: Protein translocation > endoplasmic reticulum > co-translational insertion system > SRP (signal recognition particle) complex
